Gluconeogenesis in Amphritea balenae

Class: Carbohydrate biosynthesis. Proteins placed by automatic annotation (unreviewed entries).

Member: pyruvate, water dikinase (EC 2.7.9.2). Genes: EHS89_18975 (A0A3P1SJ42)
  pyruvate + ATP + H2O = phosphoenolpyruvate + AMP + phosphate + 2 H(+) [RHEA:11364]
Member: glucose-6-phosphate isomerase (EC 5.3.1.9). Genes: pgi (EHS89_08130, A0A3P1SVJ1)
  alpha-D-glucose 6-phosphate = beta-D-fructose 6-phosphate [RHEA:11816]
Member: triose-phosphate isomerase (EC 5.3.1.1). Genes: tpiA (EHS89_19475, A0A3P1SKU7), tpiA (EHS89_03605, A0A3P1SWP3)
  D-glyceraldehyde 3-phosphate = dihydroxyacetone phosphate [RHEA:18585]
Member: phosphoenolpyruvate carboxykinase (ATP) (EC 4.1.1.49). Genes: pckA (EHS89_18175, A0A3P1SKB8)
  oxaloacetate + ATP = phosphoenolpyruvate + ADP + CO2 [RHEA:18617]
